Organism: Rhodococcus coprophilus. Proteins placed by automatic annotation (unreviewed entries).

Sub-pathway: 7,8-dihydroneopterin triphosphate from GTP
Step 1 of 1: GTP cyclohydrolase I (EC 3.5.4.16). Genes: folE (NCTC10994_02208, A0A2X4UHS0)
  GTP + H2O = 7,8-dihydroneopterin 3'-triphosphate + formate + H(+) [RHEA:17473]

Pathway: 7,8-dihydroneopterin triphosphate biosynthesis (cofactor biosynthesis) in Rhodococcus coprophilus.
